# Sulfur relay system - Corynebacterium kefirresidentii
KEGG pathway ckf04122
Organism: Corynebacterium kefirresidentii (Prokaryotes > Bacteria > Actinomycetota > Corynebacterium)
Projected from a reference pathway through KEGG orthologs, so not all of it need apply to this organism.
Class: Genetic Information Processing > Folding, sorting and degradation

Ubiquitin and ubiquitin-like proteins (Ubls) are signalling messengers that control many cellular functions, such as cell proliferation, apoptosis, and DNA repair. It is suggested that Ub-protein modification evolved from prokaryotic sulfurtransfer systems. Molybdenum cofactor (Moco) and thiamin are sulfur-containing cofactors whose biosynthesis includes a key sulfur transfer step that uses unique sulfur carrier proteins, MoaD and ThiS. Ubiquitin, MoaD, and ThiS are all structurally related proteins whose C-termini are activated through adenylation by homologous E1-like enzymes. s2T biosynthesis may share similar chemistry with Moco and thiamin synthesis. In Saccharomyces cerevisiae, Urm1 and Uba4 function as part of a ubl protein conjugation system, though they have sequence homology to bacterial sulfur-transfer enzymes and the ability to function in sulfur transfer.

[Interactions and regulation (reference wiring, genes placed by orthology)]
I6I12_07690 [iscS] activates I6I12_02205 [TST]/I6I12_10165 [TST].
I6I12_00325 [moaD] binds I6I12_00345 [moeZR]/I6I12_07125 [moeZR].
I6I12_00325 [moaD] activates I6I12_00340 [MOCS2B].
I6I12_07690 [iscS] activates I6I12_00345 [moeZR]/I6I12_07125 [moeZR].

[Genes]
I6I12_07690: cysteine desulfurase [K04487; EC 2.8.1.7]
I6I12_02205: sulfurtransferase [K01011; EC 2.8.1.1, 2.8.1.2]
I6I12_10165: sulfurtransferase [K01011; EC 2.8.1.1, 2.8.1.2]
mnmA (I6I12_07670): tRNA 2-thiouridine(34) synthase MnmA [K00566; EC 2.8.1.13]
I6I12_00340: molybdenum cofactor biosynthesis protein MoaE [K03635; EC 2.8.1.12]
moaA (I6I12_07830): GTP 3',8-cyclase MoaA [K03639; EC 4.1.99.22]
I6I12_00325: MoaD/ThiS family protein [K03636]
I6I12_00345: ThiF family adenylyltransferase [K21147; EC 2.7.7.80, 2.7.7.-, 2.8.1.11, 2.8.1.-]
I6I12_07125: ThiF family adenylyltransferase [K21147; EC 2.7.7.80, 2.7.7.-, 2.8.1.11, 2.8.1.-]
moaC (I6I12_07840): cyclic pyranopterin monophosphate synthase MoaC [K03637; EC 4.6.1.17]
thiS (I6I12_07115): sulfur carrier protein ThiS [K03154]
